Organism: Dicentrarchus labrax. Proteins placed by automatic annotation (unreviewed entries).

Sub-pathway: AMP from IMP
Step 1 of 2: adenylosuccinate synthase (EC 6.3.4.4). Genes: ADSSL1 (A0A8C4DBH4), ENSDLAG00005000681.2 (A0A8C4DF83), ADSS (A0A8C4I4T4), adss2 (A0A8C4I4V8), adssl (A0A8C4I6S1)
  IMP + L-aspartate + GTP = N(6)-(1,2-dicarboxyethyl)-AMP + GDP + phosphate + 2 H(+) [RHEA:15753]

Pathway: AMP biosynthesis via de novo pathway (purine metabolism) in Dicentrarchus labrax.
